EMBL GEMs Massilia timonae NEU: Glycerophospholipid metabolism
Organism: Massilia timonae NEU
158 reactions and 19 genes.
The model file names no subsystems; reactions are grouped by the subsystem or pathway that their identifiers have in BiGG, VMH, KEGG or MetaCyc, so a group may be only a fragment of its pathway.

1. Acyl-(acyl carrier protein):phosphate acyltransferase (C12:0)
   Dodecanoyl-ACP (n-C12:0ACP) + H+ + Phosphate -> Acyl carrier protein + Dodecanoly-phosphate (n-C12:0)  (cytosol)
   Genes: WP_071362176.1 or (WP_005666812.1 and WP_071362176.1)

2. Acyl-phosphate:glycerol-3-phosphate acyltransferase (C12:0)
   Dodecanoly-phosphate (n-C12:0) + Glycerol 3-phosphate -> 1-dodecanoyl-sn-glycerol 3-phosphate + H+ + Phosphate  (cytosol)
   Genes: WP_071361434.1

3. 1-tetradecanoyl-sn-glycerol 3-phosphate O-acyltransferase (n-C12:0), EC 2.3.1.51
   1-dodecanoyl-sn-glycerol 3-phosphate + Dodecanoyl-ACP (n-C12:0ACP) -> Acyl carrier protein + 1,2-didodecanoyl-sn-glycerol 3-phosphate  (cytosol)
   Genes: WP_071361406.1

4. CDP-diacylglycerol synthetase (n-C12:0), EC 2.7.7.41
   CTP + H+ + 1,2-didodecanoyl-sn-glycerol 3-phosphate -> CDP-1,2-didodecanoylglycerol + Diphosphate  (cytosol)
   Genes: WP_005667517.1

5. Phosphatidylglycerol synthase (n-C12:0), EC 2.7.8.5
   CDP-1,2-didodecanoylglycerol + Glycerol 3-phosphate -> CMP + H+ + Phosphatidylglycerophosphate (didodecanoyl, n-C12:0)  (cytosol)
   Genes: WP_071362188.1

6. Phosphatidylserine syntase (n-C12:0), EC 2.7.8.8
   CDP-1,2-didodecanoylglycerol + L-Serine -> CMP + H+ + Phosphatidylserine (didodecanoyl, n-C12:0)  (cytosol)
   Genes: WP_005664587.1 or WP_071361989.1

7. Phosphatidylserine decarboxylase (n-C12:0), EC 4.1.1.65
   H+ + Phosphatidylserine (didodecanoyl, n-C12:0) -> CO2 + Phosphatidylethanolamine (didodecanoyl, n-C12:0)  (cytosol)
   Genes: WP_071363930.1

8. Phosphatidate phosphatase (n-C12:0)
   H2O + 1,2-didodecanoyl-sn-glycerol 3-phosphate -> 1,2-Diacyl-sn-glycerol (didodecanoyl, n-C12:0) + Phosphate  (cytosol)

9. Diacylglycerol kinase (n-C12:0)
   1,2-Diacyl-sn-glycerol (didodecanoyl, n-C12:0) + ATP -> ADP + H+ + 1,2-didodecanoyl-sn-glycerol 3-phosphate  (cytosol)
   Genes: WP_071362224.1 or WP_083415307.1

10. Acyl-(acyl carrier protein):phosphate acyltransferase (C14:0)
   H+ + Myristoyl-ACP (n-C14:0ACP) + Phosphate -> Acyl carrier protein + Tetradecanoyl-phosphate (n-C14:0)  (cytosol)
   Genes: WP_071362176.1 or (WP_005666812.1 and WP_071362176.1)

11. Acyl-phosphate:glycerol-3-phosphate acyltransferase (C14:0)
   Glycerol 3-phosphate + Tetradecanoyl-phosphate (n-C14:0) -> 1-tetradecanoyl-sn-glycerol 3-phosphate + H+ + Phosphate  (cytosol)
   Genes: WP_071361434.1

12. 1-tetradecanoyl-sn-glycerol 3-phosphate O-acyltransferase (n-C14:0), EC 2.3.1.51
   1-tetradecanoyl-sn-glycerol 3-phosphate + Myristoyl-ACP (n-C14:0ACP) -> Acyl carrier protein + 1,2-ditetradecanoyl-sn-glycerol 3-phosphate  (cytosol)
   Genes: WP_071361406.1

13. CDP-diacylglycerol synthetase (n-C14:0), EC 2.7.7.41
   CTP + H+ + 1,2-ditetradecanoyl-sn-glycerol 3-phosphate -> CDP-1,2-ditetradecanoylglycerol + Diphosphate  (cytosol)
   Genes: WP_005667517.1

14. Phosphatidylglycerol synthase (n-C14:0)
   CDP-1,2-ditetradecanoylglycerol + Glycerol 3-phosphate -> CMP + H+ + Phosphatidylglycerophosphate (ditetradecanoyl, n-C14:0)  (cytosol)
   Genes: WP_071362188.1

15. Phosphatidylserine syntase (n-C14:0)
   CDP-1,2-ditetradecanoylglycerol + L-Serine -> CMP + H+ + Phosphatidylserine (ditetradecanoyl, n-C14:0)  (cytosol)
   Genes: WP_005664587.1

16. Phosphatidylserine decarboxylase (n-C14:0)
   H+ + Phosphatidylserine (ditetradecanoyl, n-C14:0) -> CO2 + Phosphatidylethanolamine (ditetradecanoyl, n-C14:0)  (cytosol)
   Genes: WP_071363930.1

17. Phosphatidate phosphatase (n-C14:0)
   H2O + 1,2-ditetradecanoyl-sn-glycerol 3-phosphate -> 1,2-Diacyl-sn-glycerol (ditetradecanoyl, n-C14:0) + Phosphate  (cytosol)

18. Diacylglycerol kinase (n-C14:0)
   1,2-Diacyl-sn-glycerol (ditetradecanoyl, n-C14:0) + ATP -> ADP + H+ + 1,2-ditetradecanoyl-sn-glycerol 3-phosphate  (cytosol)
   Genes: WP_071362224.1 or WP_083415307.1

19. Acyl-(acyl carrier protein):phosphate acyltransferase (C14:1)
   H+ + Phosphate + Cis-tetradec-7-enoyl-[acyl-carrier protein] (n-C14:1) -> Acyl carrier protein + Tetradecanoyl-phosphate (n-C14:1)  (cytosol)
   Genes: WP_071362176.1 or (WP_005666812.1 and WP_071362176.1)

20. Acyl-phosphate:glycerol-3-phosphate acyltransferase (C14:1)
   Glycerol 3-phosphate + Tetradecanoyl-phosphate (n-C14:1) -> 1-tetradec-7-enoyl-sn-glycerol 3-phosphate + H+ + Phosphate  (cytosol)
   Genes: WP_071361434.1

21. 1-tetradec-7-enoyl-sn-glycerol 3-phosphate O-acyltransferase (n-C14:1), EC 2.3.1.51
   1-tetradec-7-enoyl-sn-glycerol 3-phosphate + Cis-tetradec-7-enoyl-[acyl-carrier protein] (n-C14:1) -> Acyl carrier protein + 1,2-ditetradec-7-enoyl-sn-glycerol 3-phosphate  (cytosol)
   Genes: WP_071361406.1

22. CDP-diacylglycerol synthetase (n-C14:1), EC 2.7.7.41
   CTP + H+ + 1,2-ditetradec-7-enoyl-sn-glycerol 3-phosphate -> CDP-1,2-ditetradec-7-enoylglycerol + Diphosphate  (cytosol)
   Genes: WP_005667517.1

23. Phosphatidylglycerol synthase (n-C14:1)
   CDP-1,2-ditetradec-7-enoylglycerol + Glycerol 3-phosphate -> CMP + H+ + Phosphatidylglycerophosphate (ditetradec-7-enoyl, n-C14:1)  (cytosol)
   Genes: WP_071362188.1

24. Phosphatidylserine syntase (n-C14:1)
   CDP-1,2-ditetradec-7-enoylglycerol + L-Serine -> CMP + H+ + Phosphatidylserine (ditetradec-7-enoyl, n-C14:1)  (cytosol)
   Genes: WP_005664587.1

25. Phosphatidylserine decarboxylase (n-C14:1)
   H+ + Phosphatidylserine (ditetradec-7-enoyl, n-C14:1) -> CO2 + Phosphatidylethanolamine (ditetradec-7-enoyl, n-C14:1)  (cytosol)
   Genes: WP_071363930.1

26. Phosphatidate phosphatase (n-C14:1)
   H2O + 1,2-ditetradec-7-enoyl-sn-glycerol 3-phosphate -> 1,2-Diacyl-sn-glycerol (ditetradec-7-enoyl, n-C14:1) + Phosphate  (cytosol)

27. Diacylglycerol kinase (n-C14:1)
   1,2-Diacyl-sn-glycerol (ditetradec-7-enoyl, n-C14:1) + ATP -> ADP + H+ + 1,2-ditetradec-7-enoyl-sn-glycerol 3-phosphate  (cytosol)
   Genes: WP_071362224.1 or WP_083415307.1

28. Acyl-(acyl carrier protein):phosphate acyltransferase (C16:0)
   H+ + Palmitoyl-ACP (n-C16:0ACP) + Phosphate -> Acyl carrier protein + Hexadecanoyl-phosphate (n-C16:0)  (cytosol)
   Genes: WP_071362176.1 or (WP_005666812.1 and WP_071362176.1)

29. Acyl-phosphate:glycerol-3-phosphate acyltransferase (C16:0)
   Glycerol 3-phosphate + Hexadecanoyl-phosphate (n-C16:0) -> 1-hexadecanoyl-sn-glycerol 3-phosphate + H+ + Phosphate  (cytosol)
   Genes: WP_071361434.1

30. 1-hexadecanoyl-sn-glycerol 3-phosphate O-acyltransferase (n-C16:0), EC 2.3.1.51
   1-hexadecanoyl-sn-glycerol 3-phosphate + Palmitoyl-ACP (n-C16:0ACP) -> Acyl carrier protein + 1,2-dihexadecanoyl-sn-glycerol 3-phosphate  (cytosol)
   Genes: WP_071361406.1

31. CDP-diacylglycerol synthetase (n-C16:0), EC 2.7.7.41
   CTP + H+ + 1,2-dihexadecanoyl-sn-glycerol 3-phosphate -> CDP-1,2-dihexadecanoylglycerol + Diphosphate  (cytosol)
   Genes: WP_005667517.1

32. Phosphatidylglycerol synthase (n-C16:0), EC 2.7.8.5
   CDP-1,2-dihexadecanoylglycerol + Glycerol 3-phosphate -> CMP + H+ + Phosphatidylglycerophosphate (dihexadecanoyl, n-C16:0)  (cytosol)
   Genes: WP_071362188.1

33. Phosphatidylserine syntase (n-C16:0), EC 2.7.8.8
   CDP-1,2-dihexadecanoylglycerol + L-Serine -> CMP + H+ + Phosphatidylserine (dihexadecanoyl, n-C16:0)  (cytosol)
   Genes: WP_005664587.1 or WP_071361989.1

34. Phosphatidylserine decarboxylase (n-C16:0), EC 4.1.1.65
   H+ + Phosphatidylserine (dihexadecanoyl, n-C16:0) -> CO2 + Phosphatidylethanolamine (dihexadecanoyl, n-C16:0)  (cytosol)
   Genes: WP_071363930.1

35. Phosphatidate phosphatase (n-C16:0), EC 3.1.3.4
   H2O + 1,2-dihexadecanoyl-sn-glycerol 3-phosphate -> 1,2-Diacyl-sn-glycerol (dihexadecanoyl, n-C16:0) + Phosphate  (cytosol)
   Genes: WP_071362937.1

36. Diacylglycerol kinase (n-C16:0), EC 2.7.1.107
   1,2-Diacyl-sn-glycerol (dihexadecanoyl, n-C16:0) + ATP -> ADP + H+ + 1,2-dihexadecanoyl-sn-glycerol 3-phosphate  (cytosol)
   Genes: WP_071362224.1 or WP_083415307.1

37. Acyl-(acyl carrier protein):phosphate acyltransferase (C16:1)
   H+ + Cis-hexadec-9-enoyl-[acyl-carrier protein] (n-C16:1) + Phosphate -> Acyl carrier protein + Hexadecanoyl-phosphate (n-C16:1)  (cytosol)
   Genes: WP_071362176.1 or (WP_005666812.1 and WP_071362176.1)

38. Acyl-phosphate:glycerol-3-phosphate acyltransferase (C16:1)
   Glycerol 3-phosphate + Hexadecanoyl-phosphate (n-C16:1) -> 1-hexadec-9-enoyl-sn-glycerol 3-phosphate + H+ + Phosphate  (cytosol)
   Genes: WP_071361434.1

39. 1-hexadec-7-enoyl-sn-glycerol 3-phosphate O-acyltransferase (n-C16:1), EC 2.3.1.51
   1-hexadec-9-enoyl-sn-glycerol 3-phosphate + Cis-hexadec-9-enoyl-[acyl-carrier protein] (n-C16:1) -> Acyl carrier protein + 1,2-dihexadec-9-enoyl-sn-glycerol 3-phosphate  (cytosol)
   Genes: WP_071361406.1

40. CDP-diacylglycerol synthetase (n-C16:1), EC 2.7.7.41
   CTP + H+ + 1,2-dihexadec-9-enoyl-sn-glycerol 3-phosphate -> CDP-1,2-dihexadec-9-enoylglycerol + Diphosphate  (cytosol)
   Genes: WP_005667517.1

41. Phosphatidylglycerol synthase (n-C16:1), EC 2.7.8.5
   CDP-1,2-dihexadec-9-enoylglycerol + Glycerol 3-phosphate -> CMP + H+ + Phosphatidylglycerophosphate (dihexadec-9-enoyl, n-C16:1)  (cytosol)
   Genes: WP_071362188.1

42. Phosphatidylserine syntase (n-C16:1), EC 2.7.8.8
   CDP-1,2-dihexadec-9-enoylglycerol + L-Serine -> CMP + H+ + Phosphatidylserine (dihexadec-9-enoyl, n-C16:1)  (cytosol)
   Genes: WP_005664587.1 or WP_071361989.1

43. Phosphatidylserine decarboxylase (n-C16:1), EC 4.1.1.65
   H+ + Phosphatidylserine (dihexadec-9-enoyl, n-C16:1) -> CO2 + Phosphatidylethanolamine (dihexadec-9enoyl, n-C16:1)  (cytosol)
   Genes: WP_071363930.1

44. Acyl-(acyl carrier protein):phosphate acyltransferase (C18:0)
   H+ + Octadecanoyl-ACP (n-C18:0ACP) + Phosphate -> Acyl carrier protein + Octadecanoyl-phosphate (n-C18:0)  (cytosol)
   Genes: WP_071362176.1 or (WP_005666812.1 and WP_071362176.1)

45. Acyl-phosphate:glycerol-3-phosphate acyltransferase (C18:0)
   Glycerol 3-phosphate + Octadecanoyl-phosphate (n-C18:0) -> 1-octadecanoyl-sn-glycerol 3-phosphate + H+ + Phosphate  (cytosol)
   Genes: WP_071361434.1

46. 1-octadecanoyl-sn-glycerol 3-phosphate O-acyltransferase (n-C18:0), EC 2.3.1.51
   1-octadecanoyl-sn-glycerol 3-phosphate + Octadecanoyl-ACP (n-C18:0ACP) -> Acyl carrier protein + 1,2-dioctadecanoyl-sn-glycerol 3-phosphate  (cytosol)
   Genes: WP_071361406.1

47. CDP-diacylglycerol synthetase (n-C18:0), EC 2.7.7.41
   CTP + H+ + 1,2-dioctadecanoyl-sn-glycerol 3-phosphate -> CDP-1,2-dioctadecanoylglycerol + Diphosphate  (cytosol)
   Genes: WP_005667517.1

48. Phosphatidylglycerol synthase (n-C18:0), EC 2.7.8.5
   CDP-1,2-dioctadecanoylglycerol + Glycerol 3-phosphate -> CMP + H+ + Phosphatidylglycerophosphate (dioctadecanoyl, n-C18:0)  (cytosol)
   Genes: WP_071362188.1

49. Phosphatidylserine syntase (n-C18:0), EC 2.7.8.8
   CDP-1,2-dioctadecanoylglycerol + L-Serine -> CMP + H+ + Phosphatidylserine (dioctadecanoyl, n-C18:0)  (cytosol)
   Genes: WP_005664587.1 or WP_071361989.1

50. Phosphatidylserine decarboxylase (n-C18:0), EC 4.1.1.65
   H+ + Phosphatidylserine (dioctadecanoyl, n-C18:0) -> CO2 + Phosphatidylethanolamine (dioctadecanoyl, n-C18:0)  (cytosol)
   Genes: WP_071363930.1

51. Phosphatidate phosphatase (n-C18:0)
   H2O + 1,2-dioctadecanoyl-sn-glycerol 3-phosphate -> 1,2-Diacyl-sn-glycerol (dioctadecanoyl, n-C18:0) + Phosphate  (cytosol)

52. Diacylglycerol kinase (n-C18:0)
   1,2-Diacyl-sn-glycerol (dioctadecanoyl, n-C18:0) + ATP -> ADP + H+ + 1,2-dioctadecanoyl-sn-glycerol 3-phosphate  (cytosol)
   Genes: WP_071362224.1 or WP_083415307.1

53. Acyl-(acyl carrier protein):phosphate acyltransferase (C18:1)
   H+ + Cis-octadec-11-enoyl-[acyl-carrier protein] (n-C18:1) + Phosphate -> Acyl carrier protein + Octadecanoyl-phosphate (n-C18:1)  (cytosol)
   Genes: WP_071362176.1 or (WP_005666812.1 and WP_071362176.1)

54. Acyl-phosphate:glycerol-3-phosphate acyltransferase (C18:1)
   Glycerol 3-phosphate + Octadecanoyl-phosphate (n-C18:1) -> 1-octadec-11-enoyl-sn-glycerol 3-phosphate + H+ + Phosphate  (cytosol)
   Genes: WP_071361434.1

55. 1-octadec-7-enoyl-sn-glycerol 3-phosphate O-acyltransferase (n-C18:1), EC 2.3.1.51
   1-octadec-11-enoyl-sn-glycerol 3-phosphate + Cis-octadec-11-enoyl-[acyl-carrier protein] (n-C18:1) -> Acyl carrier protein + 1,2-dioctadec-11-enoyl-sn-glycerol 3-phosphate  (cytosol)
   Genes: WP_071361406.1

56. CDP-diacylglycerol synthetase (n-C18:1), EC 2.7.7.41
   CTP + H+ + 1,2-dioctadec-11-enoyl-sn-glycerol 3-phosphate -> CDP-1,2-dioctadec-11-enoylglycerol + Diphosphate  (cytosol)
   Genes: WP_005667517.1

57. Phosphatidylglycerol synthase (n-C18:1), EC 2.7.8.5
   CDP-1,2-dioctadec-11-enoylglycerol + Glycerol 3-phosphate -> CMP + H+ + Phosphatidylglycerophosphate (dioctadec-11-enoyl, n-C18:1)  (cytosol)
   Genes: WP_071362188.1

58. Phosphatidylserine syntase (n-C18:1), EC 2.7.8.8
   CDP-1,2-dioctadec-11-enoylglycerol + L-Serine -> CMP + H+ + Phosphatidylserine (dioctadec-11-enoyl, n-C18:1)  (cytosol)
   Genes: WP_005664587.1 or WP_071361989.1

59. Phosphatidylserine decarboxylase (n-C18:1), EC 4.1.1.65
   H+ + Phosphatidylserine (dioctadec-11-enoyl, n-C18:1) -> CO2 + Phosphatidylethanolamine (dioctadec-11-enoyl, n-C18:1)  (cytosol)
   Genes: WP_071363930.1

60. Phosphatidate phosphatase (n-C18:1)
   H2O + 1,2-dioctadec-11-enoyl-sn-glycerol 3-phosphate -> 1,2-Diacyl-sn-glycerol (dioctadec-11-enoyl, n-C18:1) + Phosphate  (cytosol)

61. Diacylglycerol kinase (n-C18:1)
   1,2-Diacyl-sn-glycerol (dioctadec-11-enoyl, n-C18:1) + ATP -> ADP + H+ + 1,2-dioctadec-11-enoyl-sn-glycerol 3-phosphate  (cytosol)
   Genes: WP_071362224.1 or WP_083415307.1

62. Diacylglycerol kinase (n-C16:1)
   1,2-Diacyl-sn-glycerol (dihexadec-9-enoyl, n-C16:1) + ATP -> ADP + H+ + 1,2-dihexadec-9-enoyl-sn-glycerol 3-phosphate  (cytosol)
   Genes: WP_071362224.1 or WP_083415307.1

63. Glycerophosphodiester phosphodiesterase (Glycerophosphoethanolamine), EC 3.1.4.46
   Sn-Glycero-3-phosphoethanolamine + H2O -> Ethanolamine + Glycerol 3-phosphate + H+  (cytosol)
   Genes: WP_071360022.1 or WP_071361544.1

64. Glycerol-3-phosphate dehydrogenase (NAD), EC 1.1.1.94
   Glycerol 3-phosphate + NAD+ <-> Dihydroxyacetone phosphate + H+ + NADH  (cytosol)
   Genes: WP_071360822.1 or WP_071362102.1

65. Glycerol-3-phosphate dehydrogenase (NADP), EC 1.1.1.94
   Dihydroxyacetone phosphate + H+ + NADPH -> Glycerol 3-phosphate + NADP+  (cytosol)
   Genes: WP_071360822.1

66. Glycerol 3 phosphate dehydrogenase  menaquinone 7
   Glycerol 3-phosphate + Menaquinone 7 -> Dihydroxyacetone phosphate + Menaquinol 7  (cytosol)
   Genes: WP_071362102.1

67. Glycerophosphodiester phosphodiesterase (Glycerophosphoglycerol), EC 3.1.4.46
   Glycerophosphoglycerol + H2O -> Glycerol + Glycerol 3-phosphate + H+  (cytosol)
   Genes: WP_071360022.1

68. Lysophospholipase L2 (2-acylglycerophosphotidate, n-C12:0), EC 3.1.1.5
   2-dodecanoyl-sn-glycerol 3-phosphate + H2O -> Dodecanoate (n-C12:0) + Glycerol 3-phosphate + 2 H+  (cytosol)

69. 2-acyl-glycerophospho-ethanolamine acyltransferase (n-C12:0)
   2-Acyl-sn-glycero-3-phosphoethanolamine (n-C12:0) + ATP + Dodecanoate (n-C12:0) -> AMP + Phosphatidylethanolamine (didodecanoyl, n-C12:0) + Diphosphate  (cytosol)
   Genes: WP_071361862.1

70. 2-acyl-glycerophospho-glycerol acyltransferase (n-C12:0)
   2-Acyl-sn-glycero-3-phosphoglycerol (n-C12:0) + ATP + Dodecanoate (n-C12:0) -> AMP + Phosphatidylglycerol (didodecanoyl, n-C12:0) + Diphosphate  (cytosol)
   Genes: WP_071361862.1

71. Lysophospholipase L2 (2-acylglycerophosphotidate, n-C14:0), EC 3.1.1.5
   2-tetradecanoyl-sn-glycerol 3-phosphate + H2O -> Glycerol 3-phosphate + 2 H+ + Tetradecanoate (n-C14:0)  (cytosol)

72. 2-acyl-glycerophospho-ethanolamine acyltransferase (n-C14:0)
   2-Acyl-sn-glycero-3-phosphoethanolamine (n-C14:0) + ATP + Tetradecanoate (n-C14:0) -> AMP + Phosphatidylethanolamine (ditetradecanoyl, n-C14:0) + Diphosphate  (cytosol)
   Genes: WP_071361862.1

73. 2-acyl-glycerophospho-glycerol acyltransferase (n-C14:0)
   2-Acyl-sn-glycero-3-phosphoglycerol (n-C14:0) + ATP + Tetradecanoate (n-C14:0) -> AMP + Phosphatidylglycerol (ditetradecanoyl, n-C14:0) + Diphosphate  (cytosol)
   Genes: WP_071361862.1

74. Lysophospholipase L2 (2-acylglycerophosphotidate, n-C14:1), EC 3.1.1.5
   2-tetradec-7-enoyl-sn-glycerol 3-phosphate + H2O -> Glycerol 3-phosphate + 2 H+ + Tetradecenoate (n-C14:1)  (cytosol)

75. 2-acyl-glycerophospho-ethanolamine acyltransferase (n-C14:1)
   2-Acyl-sn-glycero-3-phosphoethanolamine (n-C14:1) + ATP + Tetradecenoate (n-C14:1) -> AMP + Phosphatidylethanolamine (ditetradec-7-enoyl, n-C14:1) + Diphosphate  (cytosol)
   Genes: WP_071361862.1

76. 2-acyl-glycerophospho-glycerol acyltransferase (n-C14:1)
   2-Acyl-sn-glycero-3-phosphoglycerol (n-C14:1) + ATP + Tetradecenoate (n-C14:1) -> AMP + Phosphatidylglycerol (ditetradec-7-enoyl, n-C14:1) + Diphosphate  (cytosol)
   Genes: WP_071361862.1

77. Lysophospholipase L2 (2-acylglycerophosphotidate, n-C16:0), EC 3.1.1.5
   2-hexadecanoyl-sn-glycerol 3-phosphate + H2O -> Glycerol 3-phosphate + 2 H+ + Hexadecanoate (n-C16:0)  (cytosol)

78. 2-acyl-glycerophospho-ethanolamine acyltransferase (n-C16:0), EC 2.3.1.40
   2-Acyl-sn-glycero-3-phosphoethanolamine (n-C16:0) + ATP + Hexadecanoate (n-C16:0) -> AMP + Phosphatidylethanolamine (dihexadecanoyl, n-C16:0) + Diphosphate  (cytosol)
   Genes: WP_071361862.1

79. 2-acyl-glycerophospho-glycerol acyltransferase (n-C16:0)
   2-Acyl-sn-glycero-3-phosphoglycerol (n-C16:0) + ATP + Hexadecanoate (n-C16:0) -> AMP + Phosphatidylglycerol (dihexadecanoyl, n-C16:0) + Diphosphate  (cytosol)
   Genes: WP_071361862.1

80. Lysophospholipase L2 (2-acylglycerophosphotidate, n-C16:1)
   2-hexadec-9-enoyl-sn-glycerol 3-phosphate + H2O -> Glycerol 3-phosphate + 2 H+ + Hexadecenoate (n-C16:1)  (cytosol)

81. 2-acyl-glycerophospho-ethanolamine acyltransferase (n-C16:1)
   2-Acyl-sn-glycero-3-phosphoethanolamine (n-C16:1) + ATP + Hexadecenoate (n-C16:1) -> AMP + Phosphatidylethanolamine (dihexadec-9enoyl, n-C16:1) + Diphosphate  (cytosol)
   Genes: WP_071361862.1

82. 2-acyl-glycerophospho-glycerol acyltransferase (n-C16:1)
   2-Acyl-sn-glycero-3-phosphoglycerol (n-C16:1) + ATP + Hexadecenoate (n-C16:1) -> AMP + Phosphatidylglycerol (dihexadec-9-enoyl, n-C16:1) + Diphosphate  (cytosol)
   Genes: WP_071361862.1

83. Lysophospholipase L2 (2-acylglycerophosphotidate, n-C18:0), EC 3.1.1.5
   2-octadecanoyl-sn-glycerol 3-phosphate + H2O -> Glycerol 3-phosphate + 2 H+ + Octadecanoate (n-C18:0)  (cytosol)

84. 2-acyl-glycerophospho-ethanolamine acyltransferase (n-C18:0), EC 2.3.1.40
   2-Acyl-sn-glycero-3-phosphoethanolamine (n-C18:0) + ATP + Octadecanoate (n-C18:0) -> AMP + Phosphatidylethanolamine (dioctadecanoyl, n-C18:0) + Diphosphate  (cytosol)
   Genes: WP_071361862.1

85. 2-acyl-glycerophospho-glycerol acyltransferase (n-C18:0)
   2-Acyl-sn-glycero-3-phosphoglycerol (n-C18:0) + ATP + Octadecanoate (n-C18:0) -> AMP + Phosphatidylglycerol (dioctadecanoyl, n-C18:0) + Diphosphate  (cytosol)
   Genes: WP_071361862.1

86. Lysophospholipase L2 (2-acylglycerophosphotidate, n-C18:1)
   2-octadec-11-enoyl-sn-glycerol 3-phosphate + H2O -> Glycerol 3-phosphate + 2 H+ + Octadecenoate (n-C18:1)  (cytosol)

87. 2-acyl-glycerophospho-ethanolamine acyltransferase (n-C18:1)
   2-Acyl-sn-glycero-3-phosphoethanolamine (n-C18:1) + ATP + Octadecenoate (n-C18:1) -> AMP + Phosphatidylethanolamine (dioctadec-11-enoyl, n-C18:1) + Diphosphate  (cytosol)
   Genes: WP_071361862.1

88. 2-acyl-glycerophospho-glycerol acyltransferase (n-C18:1)
   2-Acyl-sn-glycero-3-phosphoglycerol (n-C18:1) + ATP + Octadecenoate (n-C18:1) -> AMP + Phosphatidylglycerol (dioctadec-11-enoyl, n-C18:1) + Diphosphate  (cytosol)
   Genes: WP_071361862.1

89. Phosphatidylglycerol phosphate phosphatase (periplasm, n-C14:0), EC 3.1.3.27
   H2O + Phosphatidylglycerophosphate (didodecanoyl, n-C12:0) -> Phosphatidylglycerol (didodecanoyl, n-C12:0) + Phosphate  (periplasm)

90. Phospholipase A1 (phosphatidylglycerol, n-C12:0) (periplasm)
   H2O + Phosphatidylglycerol (didodecanoyl, n-C12:0) -> 2-Acyl-sn-glycero-3-phosphoglycerol (n-C12:0) + Dodecanoate (n-C12:0) + H+  (periplasm)
   Genes: WP_071361614.1

91. Phospholipase A2 (phosphatidylglycerol, n-C12:0) (periplasm)
   H2O + Phosphatidylglycerol (didodecanoyl, n-C12:0) -> 1-Acyl-sn-glycero-3-phosphoglycerol (n-C12:0) + Dodecanoate (n-C12:0) + H+  (periplasm)
   Genes: WP_071361614.1

92. Lysophospholipase L1 (2-acylglycerophosphoglycerol, n-C12:0) (periplasm)
   1-Acyl-sn-glycero-3-phosphoglycerol (n-C12:0) + H2O -> Dodecanoate (n-C12:0) + Glycerophosphoglycerol + H+  (periplasm)
   Genes: WP_071362990.1

93. Phosphatidylglycerol phosphate phosphatase (periplasm, n-C14:0)
   H2O + Phosphatidylglycerophosphate (ditetradecanoyl, n-C14:0) -> Phosphatidylglycerol (ditetradecanoyl, n-C14:0) + Phosphate  (periplasm)

94. Phospholipase A1 (phosphatidylglycerol, n-C14:0) (periplasm)
   H2O + Phosphatidylglycerol (ditetradecanoyl, n-C14:0) -> 2-Acyl-sn-glycero-3-phosphoglycerol (n-C14:0) + H+ + Tetradecanoate (n-C14:0)  (periplasm)
   Genes: WP_071361614.1

95. Phospholipase A2 (phosphatidylglycerol, n-C14:0) (periplasm)
   H2O + Phosphatidylglycerol (ditetradecanoyl, n-C14:0) -> 1-Acyl-sn-glycero-3-phosphoglycerol (n-C14:0) + H+ + Tetradecanoate (n-C14:0)  (periplasm)
   Genes: WP_071361614.1

96. Lysophospholipase L1 (2-acylglycerophosphoglycerol, n-C14:0) (periplasm)
   1-Acyl-sn-glycero-3-phosphoglycerol (n-C14:0) + H2O -> Glycerophosphoglycerol + H+ + Tetradecanoate (n-C14:0)  (periplasm)
   Genes: WP_071362990.1

97. Phosphatidylglycerol phosphate phosphatase (periplasm, n-C14:1)
   H2O + Phosphatidylglycerophosphate (ditetradec-7-enoyl, n-C14:1) -> Phosphatidylglycerol (ditetradec-7-enoyl, n-C14:1) + Phosphate  (periplasm)

98. Phospholipase A1 (phosphatidylglycerol, n-C14:1) (periplasm)
   H2O + Phosphatidylglycerol (ditetradec-7-enoyl, n-C14:1) -> 2-Acyl-sn-glycero-3-phosphoglycerol (n-C14:1) + H+ + Tetradecenoate (n-C14:1)  (periplasm)
   Genes: WP_071361614.1

99. Phospholipase A2 (phosphatidylglycerol, n-C14:1) (periplasm)
   H2O + Phosphatidylglycerol (ditetradec-7-enoyl, n-C14:1) -> 1-Acyl-sn-glycero-3-phosphoglycerol (n-C14:1) + H+ + Tetradecenoate (n-C14:1)  (periplasm)
   Genes: WP_071361614.1

100. Lysophospholipase L1 (2-acylglycerophosphoglycerol, n-C14:1) (periplasm)
   1-Acyl-sn-glycero-3-phosphoglycerol (n-C14:1) + H2O -> Glycerophosphoglycerol + H+ + Tetradecenoate (n-C14:1)  (periplasm)
   Genes: WP_071362990.1

101. Phosphatidylglycerol phosphate phosphatase (periplasm, n-C16:0), EC 3.1.3.27
   H2O + Phosphatidylglycerophosphate (dihexadecanoyl, n-C16:0) -> Phosphatidylglycerol (dihexadecanoyl, n-C16:0) + Phosphate  (periplasm)

102. Phospholipase A1 (phosphatidylglycerol, n-C16:0) (periplasm)
   H2O + Phosphatidylglycerol (dihexadecanoyl, n-C16:0) -> 2-Acyl-sn-glycero-3-phosphoglycerol (n-C16:0) + H+ + Hexadecanoate (n-C16:0)  (periplasm)
   Genes: WP_071361614.1

103. Phospholipase A2 (phosphatidylglycerol, n-C16:0) (periplasm)
   H2O + Phosphatidylglycerol (dihexadecanoyl, n-C16:0) -> 1-Acyl-sn-glycero-3-phosphoglycerol (n-C16:0) + H+ + Hexadecanoate (n-C16:0)  (periplasm)
   Genes: WP_071361614.1

104. Lysophospholipase L1 (2-acylglycerophosphoglycerol, n-C16:0) (periplasm)
   1-Acyl-sn-glycero-3-phosphoglycerol (n-C16:0) + H2O -> Glycerophosphoglycerol + H+ + Hexadecanoate (n-C16:0)  (periplasm)
   Genes: WP_071362990.1

105. Phosphatidylglycerol phosphate phosphatase (periplasm, n-C16:1), EC 3.1.3.27
   H2O + Phosphatidylglycerophosphate (dihexadec-9-enoyl, n-C16:1) -> Phosphatidylglycerol (dihexadec-9-enoyl, n-C16:1) + Phosphate  (periplasm)

106. Phospholipase A1 (phosphatidylglycerol, n-C16:1) (periplasm)
   H2O + Phosphatidylglycerol (dihexadec-9-enoyl, n-C16:1) -> 2-Acyl-sn-glycero-3-phosphoglycerol (n-C16:1) + H+ + Hexadecenoate (n-C16:1)  (periplasm)
   Genes: WP_071361614.1

107. Phospholipase A2 (phosphatidylglycerol, n-C16:1) (periplasm)
   H2O + Phosphatidylglycerol (dihexadec-9-enoyl, n-C16:1) -> 1-Acyl-sn-glycero-3-phosphoglycerol (n-C16:1) + H+ + Hexadecenoate (n-C16:1)  (periplasm)
   Genes: WP_071361614.1

108. Lysophospholipase L1 (2-acylglycerophosphoglycerol, n-C16:1) (periplasm)
   1-Acyl-sn-glycero-3-phosphoglycerol (n-C16:1) + H2O -> Glycerophosphoglycerol + H+ + Hexadecenoate (n-C16:1)  (periplasm)
   Genes: WP_071362990.1

109. Phosphatidylglycerol phosphate phosphatase (periplasm, n-C18:0), EC 3.1.3.27
   H2O + Phosphatidylglycerophosphate (dioctadecanoyl, n-C18:0) -> Phosphatidylglycerol (dioctadecanoyl, n-C18:0) + Phosphate  (periplasm)

110. Phospholipase A1 (phosphatidylglycerol, n-C18:0) (periplasm)
   H2O + Phosphatidylglycerol (dioctadecanoyl, n-C18:0) -> 2-Acyl-sn-glycero-3-phosphoglycerol (n-C18:0) + H+ + Octadecanoate (n-C18:0)  (periplasm)
   Genes: WP_071361614.1

111. Phospholipase A2 (phosphatidylglycerol, n-C18:0) (periplasm)
   H2O + Phosphatidylglycerol (dioctadecanoyl, n-C18:0) -> 1-Acyl-sn-glycero-3-phosphoglycerol (n-C18:0) + H+ + Octadecanoate (n-C18:0)  (periplasm)
   Genes: WP_071361614.1

112. Lysophospholipase L1 (2-acylglycerophosphoglycerol, n-C18:0) (periplasm)
   1-Acyl-sn-glycero-3-phosphoglycerol (n-C18:0) + H2O -> Glycerophosphoglycerol + H+ + Octadecanoate (n-C18:0)  (periplasm)
   Genes: WP_071362990.1

113. Phosphatidylglycerol phosphate phosphatase (periplasm, n-C18:1), EC 3.1.3.27
   H2O + Phosphatidylglycerophosphate (dioctadec-11-enoyl, n-C18:1) -> Phosphatidylglycerol (dioctadec-11-enoyl, n-C18:1) + Phosphate  (periplasm)

114. Phospholipase A1 (phosphatidylglycerol, n-C18:1) (periplasm)
   H2O + Phosphatidylglycerol (dioctadec-11-enoyl, n-C18:1) -> 2-Acyl-sn-glycero-3-phosphoglycerol (n-C18:1) + H+ + Octadecenoate (n-C18:1)  (periplasm)
   Genes: WP_071361614.1

115. Phospholipase A2 (phosphatidylglycerol, n-C18:1) (periplasm)
   H2O + Phosphatidylglycerol (dioctadec-11-enoyl, n-C18:1) -> 1-Acyl-sn-glycero-3-phosphoglycerol (n-C18:1) + H+ + Octadecenoate (n-C18:1)  (periplasm)
   Genes: WP_071361614.1

116. Lysophospholipase L1 (2-acylglycerophosphoglycerol, n-C18:1) (periplasm)
   1-Acyl-sn-glycero-3-phosphoglycerol (n-C18:1) + H2O -> Glycerophosphoglycerol + H+ + Octadecenoate (n-C18:1)  (periplasm)
   Genes: WP_071362990.1

117. Phospholipase A1 (phosphatidate, n-C12:0) (periplasm), EC 3.1.1.32
   H2O + 1,2-didodecanoyl-sn-glycerol 3-phosphate -> 2-dodecanoyl-sn-glycerol 3-phosphate + Dodecanoate (n-C12:0)  (periplasm)
   Genes: WP_071361614.1

118. Phospholipase A1 (phosphatidate, n-C14:0) (periplasm), EC 3.1.1.32
   H2O + 1,2-ditetradecanoyl-sn-glycerol 3-phosphate -> 2-tetradecanoyl-sn-glycerol 3-phosphate + Tetradecanoate (n-C14:0)  (periplasm)
   Genes: WP_071361614.1

119. Phospholipase A1 (phosphatidate, n-C14:1) (periplasm), EC 3.1.1.32
   H2O + 1,2-ditetradec-7-enoyl-sn-glycerol 3-phosphate -> 2-tetradec-7-enoyl-sn-glycerol 3-phosphate + Tetradecenoate (n-C14:1)  (periplasm)
   Genes: WP_071361614.1

120. Phospholipase A1 (phosphatidate, n-C16:0) (periplasm), EC 3.1.1.32
   H2O + 1,2-dihexadecanoyl-sn-glycerol 3-phosphate -> 2-hexadecanoyl-sn-glycerol 3-phosphate + Hexadecanoate (n-C16:0)  (periplasm)
   Genes: WP_071361614.1

121. Phospholipase A1 (phosphatidate, n-C16:1) (periplasm)
   H2O + 1,2-dihexadec-9-enoyl-sn-glycerol 3-phosphate -> 2-hexadec-9-enoyl-sn-glycerol 3-phosphate + Hexadecenoate (n-C16:1)  (periplasm)
   Genes: WP_071361614.1

122. Phospholipase A1 (phosphatidate, n-C18:0) (periplasm), EC 3.1.1.32
   H2O + 1,2-dioctadecanoyl-sn-glycerol 3-phosphate -> 2-octadecanoyl-sn-glycerol 3-phosphate + Octadecanoate (n-C18:0)  (periplasm)
   Genes: WP_071361614.1

123. Phospholipase A1 (phosphatidate, n-C18:1) (periplasm)
   H2O + 1,2-dioctadec-11-enoyl-sn-glycerol 3-phosphate -> 2-octadec-11-enoyl-sn-glycerol 3-phosphate + Octadecenoate (n-C18:1)  (periplasm)
   Genes: WP_071361614.1

124. Phospholipase A1 (phosphatidylethanolamine, n-C12:0) (periplasm)
   H2O + Phosphatidylethanolamine (didodecanoyl, n-C12:0) -> 2-Acyl-sn-glycero-3-phosphoethanolamine (n-C12:0) + Dodecanoate (n-C12:0) + H+  (periplasm)
   Genes: WP_071361614.1

125. Phospholipase A1 (phosphatidylethanolamine, n-C14:0) (periplasm)
   H2O + Phosphatidylethanolamine (ditetradecanoyl, n-C14:0) -> 2-Acyl-sn-glycero-3-phosphoethanolamine (n-C14:0) + H+ + Tetradecanoate (n-C14:0)  (periplasm)
   Genes: WP_071361614.1

126. Phospholipase A1 (phosphatidylethanolamine, n-C14:1) (periplasm)
   H2O + Phosphatidylethanolamine (ditetradec-7-enoyl, n-C14:1) -> 2-Acyl-sn-glycero-3-phosphoethanolamine (n-C14:1) + H+ + Tetradecenoate (n-C14:1)  (periplasm)
   Genes: WP_071361614.1

127. Phospholipase A1 (phosphatidylethanolamine, n-C16:0) (periplasm), EC 3.1.1.32
   H2O + Phosphatidylethanolamine (dihexadecanoyl, n-C16:0) -> 2-Acyl-sn-glycero-3-phosphoethanolamine (n-C16:0) + H+ + Hexadecanoate (n-C16:0)  (periplasm)
   Genes: WP_071361614.1

128. Phospholipase A1 (phosphatidylethanolamine, n-C16:1) (periplasm)
   H2O + Phosphatidylethanolamine (dihexadec-9enoyl, n-C16:1) -> 2-Acyl-sn-glycero-3-phosphoethanolamine (n-C16:1) + H+ + Hexadecenoate (n-C16:1)  (periplasm)
   Genes: WP_071361614.1

129. Phospholipase A1 (phosphatidylethanolamine, n-C18:0) (periplasm), EC 3.1.1.32
   H2O + Phosphatidylethanolamine (dioctadecanoyl, n-C18:0) -> 2-Acyl-sn-glycero-3-phosphoethanolamine (n-C18:0) + H+ + Octadecanoate (n-C18:0)  (periplasm)
   Genes: WP_071361614.1

130. Phospholipase A1 (phosphatidylethanolamine, n-C18:1) (periplasm)
   H2O + Phosphatidylethanolamine (dioctadec-11-enoyl, n-C18:1) -> 2-Acyl-sn-glycero-3-phosphoethanolamine (n-C18:1) + H+ + Octadecenoate (n-C18:1)  (periplasm)
   Genes: WP_071361614.1

131. Phospholipase A2 (phosphatidate, n-C12:0) (periplasm), EC 3.1.1.4
   H2O + 1,2-didodecanoyl-sn-glycerol 3-phosphate -> 1-dodecanoyl-sn-glycerol 3-phosphate + Dodecanoate (n-C12:0) + H+  (periplasm)
   Genes: WP_071361614.1

132. Lysophospholipase L1 (2-acylglycerophosphotidate, n-C12:0) (periplasm), EC 3.1.1.5
   1-dodecanoyl-sn-glycerol 3-phosphate + H2O -> Dodecanoate (n-C12:0) + Glycerol 3-phosphate + H+  (periplasm)
   Genes: WP_071362990.1

133. Phospholipase A2 (phosphatidate, n-C14:0) (periplasm), EC 3.1.1.4
   H2O + 1,2-ditetradecanoyl-sn-glycerol 3-phosphate -> 1-tetradecanoyl-sn-glycerol 3-phosphate + H+ + Tetradecanoate (n-C14:0)  (periplasm)
   Genes: WP_071361614.1

134. Lysophospholipase L1 (2-acylglycerophosphotidate, n-C14:0) (periplasm), EC 3.1.1.5
   1-tetradecanoyl-sn-glycerol 3-phosphate + H2O -> Glycerol 3-phosphate + H+ + Tetradecanoate (n-C14:0)  (periplasm)
   Genes: WP_071362990.1

135. Phospholipase A2 (phosphatidate, n-C14:1) (periplasm), EC 3.1.1.4
   H2O + 1,2-ditetradec-7-enoyl-sn-glycerol 3-phosphate -> 1-tetradec-7-enoyl-sn-glycerol 3-phosphate + H+ + Tetradecenoate (n-C14:1)  (periplasm)
   Genes: WP_071361614.1

136. Lysophospholipase L1 (2-acylglycerophosphotidate, n-C14:1) (periplasm), EC 3.1.1.5
   1-tetradec-7-enoyl-sn-glycerol 3-phosphate + H2O -> Glycerol 3-phosphate + H+ + Tetradecenoate (n-C14:1)  (periplasm)
   Genes: WP_071362990.1

137. Phospholipase A2 (phosphatidate, n-C16:0) (periplasm), EC 3.1.1.4
   H2O + 1,2-dihexadecanoyl-sn-glycerol 3-phosphate -> 1-hexadecanoyl-sn-glycerol 3-phosphate + H+ + Hexadecanoate (n-C16:0)  (periplasm)
   Genes: WP_071361614.1

138. Lysophospholipase L1 (2-acylglycerophosphotidate, n-C16:0) (periplasm), EC 3.1.1.5
   1-hexadecanoyl-sn-glycerol 3-phosphate + H2O -> Glycerol 3-phosphate + H+ + Hexadecanoate (n-C16:0)  (periplasm)
   Genes: WP_071362990.1

139. Phospholipase A2 (phosphatidate, n-C16:1) (periplasm)
   H2O + 1,2-dihexadec-9-enoyl-sn-glycerol 3-phosphate -> 1-hexadec-9-enoyl-sn-glycerol 3-phosphate + H+ + Hexadecenoate (n-C16:1)  (periplasm)
   Genes: WP_071361614.1

140. Lysophospholipase L1 (2-acylglycerophosphotidate, n-C16:1) (periplasm)
   1-hexadec-9-enoyl-sn-glycerol 3-phosphate + H2O -> Glycerol 3-phosphate + H+ + Hexadecenoate (n-C16:1)  (periplasm)
   Genes: WP_071362990.1

141. Phospholipase A2 (phosphatidate, n-C18:0) (periplasm), EC 3.1.1.4
   H2O + 1,2-dioctadecanoyl-sn-glycerol 3-phosphate -> 1-octadecanoyl-sn-glycerol 3-phosphate + H+ + Octadecanoate (n-C18:0)  (periplasm)
   Genes: WP_071361614.1

142. Lysophospholipase L1 (2-acylglycerophosphotidate, n-C18:0) (periplasm), EC 3.1.1.5
   1-octadecanoyl-sn-glycerol 3-phosphate + H2O -> Glycerol 3-phosphate + H+ + Octadecanoate (n-C18:0)  (periplasm)
   Genes: WP_071362990.1

143. Phospholipase A2 (phosphatidate, n-C18:1) (periplasm)
   H2O + 1,2-dioctadec-11-enoyl-sn-glycerol 3-phosphate -> 1-octadec-11-enoyl-sn-glycerol 3-phosphate + H+ + Octadecenoate (n-C18:1)  (periplasm)
   Genes: WP_071361614.1

144. Lysophospholipase L1 (2-acylglycerophosphotidate, n-C18:1) (periplasm)
   1-octadec-11-enoyl-sn-glycerol 3-phosphate + H2O -> Glycerol 3-phosphate + H+ + Octadecenoate (n-C18:1)  (periplasm)
   Genes: WP_071362990.1

145. Phospholipase A2 (phosphatidylethanolamine, n-C12:0) (periplasm)
   H2O + Phosphatidylethanolamine (didodecanoyl, n-C12:0) -> 1-Acyl-sn-glycero-3-phosphoethanolamine (n-C12:0) + Dodecanoate (n-C12:0) + H+  (periplasm)
   Genes: WP_071361614.1

146. Lysophospholipase L1 (2-acylglycerophosphoethanolamine, n-C12:0) (periplasm)
   1-Acyl-sn-glycero-3-phosphoethanolamine (n-C12:0) + H2O -> Dodecanoate (n-C12:0) + Sn-Glycero-3-phosphoethanolamine + H+  (periplasm)
   Genes: WP_071362990.1

147. Phospholipase A2 (phosphatidylethanolamine, n-C14:0) (periplasm)
   H2O + Phosphatidylethanolamine (ditetradecanoyl, n-C14:0) -> 1-Acyl-sn-glycero-3-phosphoethanolamine (n-C14:0) + H+ + Tetradecanoate (n-C14:0)  (periplasm)
   Genes: WP_071361614.1

148. Lysophospholipase L1 (2-acylglycerophosphoethanolamine, n-C14:0) (periplasm)
   1-Acyl-sn-glycero-3-phosphoethanolamine (n-C14:0) + H2O -> Sn-Glycero-3-phosphoethanolamine + H+ + Tetradecanoate (n-C14:0)  (periplasm)
   Genes: WP_071362990.1

149. Phospholipase A2 (phosphatidylethanolamine, n-C14:1) (periplasm)
   H2O + Phosphatidylethanolamine (ditetradec-7-enoyl, n-C14:1) -> 1-Acyl-sn-glycero-3-phosphoethanolamine (n-C14:1) + H+ + Tetradecenoate (n-C14:1)  (periplasm)
   Genes: WP_071361614.1

150. Lysophospholipase L1 (2-acylglycerophosphoethanolamine, n-C14:1) (periplasm)
   1-Acyl-sn-glycero-3-phosphoethanolamine (n-C14:1) + H2O -> Sn-Glycero-3-phosphoethanolamine + H+ + Tetradecenoate (n-C14:1)  (periplasm)
   Genes: WP_071362990.1

151. Phospholipase A2 (phosphatidylethanolamine, n-C16:0) (periplasm)
   H2O + Phosphatidylethanolamine (dihexadecanoyl, n-C16:0) -> 1-Acyl-sn-glycero-3-phosphoethanolamine (n-C16:0) + H+ + Hexadecanoate (n-C16:0)  (periplasm)
   Genes: WP_071361614.1

152. Lysophospholipase L1 (2-acylglycerophosphoethanolamine, n-C16:0) (periplasm)
   1-Acyl-sn-glycero-3-phosphoethanolamine (n-C16:0) + H2O -> Sn-Glycero-3-phosphoethanolamine + H+ + Hexadecanoate (n-C16:0)  (periplasm)
   Genes: WP_071362990.1

153. Phospholipase A2 (phosphatidylethanolamine, n-C16:1) (periplasm)
   H2O + Phosphatidylethanolamine (dihexadec-9enoyl, n-C16:1) -> 1-Acyl-sn-glycero-3-phosphoethanolamine (n-C16:1) + H+ + Hexadecenoate (n-C16:1)  (periplasm)
   Genes: WP_071361614.1

154. Lysophospholipase L1 (2-acylglycerophosphoethanolamine, n-C16:1) (periplasm)
   1-Acyl-sn-glycero-3-phosphoethanolamine (n-C16:1) + H2O -> Sn-Glycero-3-phosphoethanolamine + H+ + Hexadecenoate (n-C16:1)  (periplasm)
   Genes: WP_071362990.1

155. Phospholipase A2 (phosphatidylethanolamine, n-C18:0) (periplasm)
   H2O + Phosphatidylethanolamine (dioctadecanoyl, n-C18:0) -> 1-Acyl-sn-glycero-3-phosphoethanolamine (n-C18:0) + H+ + Octadecanoate (n-C18:0)  (periplasm)
   Genes: WP_071361614.1

156. Lysophospholipase L1 (2-acylglycerophosphoethanolamine, n-C18:0) (periplasm)
   1-Acyl-sn-glycero-3-phosphoethanolamine (n-C18:0) + H2O -> Sn-Glycero-3-phosphoethanolamine + H+ + Octadecanoate (n-C18:0)  (periplasm)
   Genes: WP_071362990.1

157. Phospholipase A2 (phosphatidylethanolamine, n-C18:1) (periplasm)
   H2O + Phosphatidylethanolamine (dioctadec-11-enoyl, n-C18:1) -> 1-Acyl-sn-glycero-3-phosphoethanolamine (n-C18:1) + H+ + Octadecenoate (n-C18:1)  (periplasm)
   Genes: WP_071361614.1

158. Lysophospholipase L1 (2-acylglycerophosphoethanolamine, n-C18:1) (periplasm)
   1-Acyl-sn-glycero-3-phosphoethanolamine (n-C18:1) + H2O -> Sn-Glycero-3-phosphoethanolamine + H+ + Octadecenoate (n-C18:1)  (periplasm)
   Genes: WP_071362990.1

Genes: WP_071361862.1, WP_071362176.1, WP_005666812.1, WP_071361406.1, WP_071361434.1, WP_071362224.1, WP_083415307.1, WP_005667517.1, WP_071360822.1, WP_071362102.1, WP_071360022.1, WP_071361544.1, WP_071362990.1, WP_071362937.1, WP_071362188.1, WP_071361614.1, WP_071363930.1, WP_005664587.1, WP_071361989.1